Pathway: Amino sugar and nucleotide sugar metabolism - Plasmodium gaboni
KEGG pathway pgab00520
Organism: Plasmodium gaboni (Eukaryotes > Protists > Alveolates > Apicomplexans)
Projected from a reference pathway through KEGG orthologs, so not all of it need apply to this organism.
Only part of this genome's gene assignments is listed here.
Class: Metabolism > Glycan biosynthesis and metabolism

[UDP-Glc biosynthesis, Glc => UDP-Glc (module M00549, complete in this genome)]
(1) alpha-D-Glucose => alpha-D-Glucose 6-phosphate. ATP + alpha-D-Glucose <=> ADP + alpha-D-Glucose 6-phosphate (R01786, EC 2.7.1.1). Catalysed by hexokinase: PGSY75_0624000.
(2) alpha-D-Glucose 6-phosphate <=> D-Glucose 1-phosphate. D-Glucose 1-phosphate <=> alpha-D-Glucose 6-phosphate (R00959, EC 5.4.2.2). Catalysed by phosphoglucomutase: PGSY75_1012500.
(3) D-Glucose 1-phosphate <=> UDP-glucose. UTP + D-Glucose 1-phosphate <=> Diphosphate + UDP-glucose (R00289, EC 2.7.7.64). Catalysed by UDP-sugar pyrophosphorylase: PGSY75_0517500.

[GDP-Man biosynthesis, Man => GDP-Man (module M01015, complete in this genome)]
(1) D-Mannose => D-Mannose 6-phosphate. ATP + D-Mannose <=> ADP + D-Mannose 6-phosphate (R01326, EC 2.7.1.1). Catalysed by hexokinase: PGSY75_0624000.
(2) D-Mannose 6-phosphate <=> D-Mannose 1-phosphate (R01818, EC 5.4.2.8). Catalysed by phosphomannomutase: PGSY75_1017400.
(3) D-Mannose 1-phosphate <=> GDP-mannose. GTP + D-Mannose 1-phosphate <=> Diphosphate + GDP-mannose (R00885, EC 2.7.7.13). Catalysed by mannose-1-phosphate guanylyltransferase: PGSY75_1420900.

[UDP-GlcNAc biosynthesis, eukaryotes, Fru-6P => UDP-GlcNAc (module M00892, partly present)]
(1) D-Fructose 6-phosphate => D-Glucosamine 6-phosphate. L-Glutamine + D-Fructose 6-phosphate <=> L-Glutamate + D-Glucosamine 6-phosphate (R00768, EC 2.6.1.16). Catalysed by glutamine---fructose-6-phosphate transaminase (isomerizing): PGSY75_1025100.
(2) D-Glucosamine 6-phosphate => N-Acetyl-D-glucosamine 6-phosphate. Reaction R02058.
(3) N-Acetyl-D-glucosamine 6-phosphate <=> N-Acetyl-alpha-D-glucosamine 1-phosphate (R08193, EC 5.4.2.3). Catalysed by phosphoacetylglucosamine mutase: PGSY75_1130000.
(4) N-Acetyl-alpha-D-glucosamine 1-phosphate => UDP-N-acetyl-alpha-D-glucosamine. UTP + N-Acetyl-alpha-D-glucosamine 1-phosphate <=> Diphosphate + UDP-N-acetyl-alpha-D-glucosamine (R00416, EC 2.7.7.23). Catalysed by UDP-N-acetylglucosamine/UDP-N-acetylgalactosamine diphosphorylase: PGSY75_1343600.

[Further reactions]
* N-Acetyl-alpha-D-galactosamine 1-phosphate <=> UDP-N-acetyl-D-galactosamine. UTP + N-Acetyl-alpha-D-galactosamine 1-phosphate <=> Diphosphate + UDP-N-acetyl-D-galactosamine (R10183, EC 2.7.7.83). Catalysed by UDP-N-acetylglucosamine/UDP-N-acetylgalactosamine diphosphorylase: PGSY75_1343600.
* beta-L-Arabinose 1-phosphate <=> UDP-L-arabinose. UTP + beta-L-Arabinose 1-phosphate <=> Diphosphate + UDP-L-arabinose (R03077, EC 2.7.7.64). Catalysed by UDP-sugar pyrophosphorylase: PGSY75_0517500.
* D-Glucuronate 1-phosphate <=> UDP-glucuronate. UTP + D-Glucuronate 1-phosphate <=> Diphosphate + UDP-glucuronate (R01381, EC 2.7.7.64). Catalysed by UDP-sugar pyrophosphorylase: PGSY75_0517500.
* Chitin => N-Acetyl-D-glucosamine. Chitin + H2O <=> N-Acetyl-D-glucosamine + Chitin (R01206, EC 3.2.1.14). Catalysed by chitinase: PGSY75_1252200.
* D-Glucosamine => D-Glucosamine 6-phosphate. ATP + D-Glucosamine <=> ADP + D-Glucosamine 6-phosphate (R01961, EC 2.7.1.1). Catalysed by hexokinase: PGSY75_0624000.
* Chitin => Chitobiose. Chitin + H2O <=> Chitobiose + Chitin (R02334, EC 3.2.1.14). Catalysed by chitinase: PGSY75_1252200.
* alpha-D-Glucose 6-phosphate <=> beta-D-Fructose 6-phosphate (R02740, EC 5.3.1.9). Catalysed by glucose-6-phosphate isomerase: PGSY75_1436000.
* alpha-D-Glucose 6-phosphate <=> D-Fructose 6-phosphate (R13199, EC 5.3.1.9). Catalysed by glucose-6-phosphate isomerase: PGSY75_1436000.
* alpha-D-Galactose 1-phosphate <=> UDP-alpha-D-galactose. UTP + alpha-D-Galactose 1-phosphate <=> Diphosphate + UDP-alpha-D-galactose (R00502, EC 2.7.7.64). Catalysed by UDP-sugar pyrophosphorylase: PGSY75_0517500.
* D-Fructose => D-Fructose 6-phosphate. ATP + D-Fructose <=> ADP + D-Fructose 6-phosphate (R00760, EC 2.7.1.1). Catalysed by hexokinase: PGSY75_0624000.
* alpha-D-Xylose 1-phosphate <=> UDP-D-xylose. UTP + alpha-D-Xylose 1-phosphate <=> Diphosphate + UDP-D-xylose (R01471, EC 2.7.7.64). Catalysed by UDP-sugar pyrophosphorylase: PGSY75_0517500.

[Modules complete in this genome]
* UDP-Glc biosynthesis, Glc => UDP-Glc (M00549)
* GDP-Man biosynthesis, Man => GDP-Man (M01015)
